# Alcoholism - Vulpes lagopus (Arctic fox)
KEGG pathway vlg05034
Organism: Vulpes lagopus (Arctic fox) (Eukaryotes > Animals > Mammals > Carnivora)
Derived from the reference map by orthology, which does not show that the pathway is active here.
Class: Human Diseases > Substance dependence

Interactions and regulation (reference wiring, genes placed by orthology):
  Ethanol inhibits GRIN1 group (GRIN1, GRIN2A, GRIN2B, GRIN2C, GRIN2D, GRIN3A, GRIN3B).
  HDAC2 group (HDAC2, HDAC1, HDAC3, HDAC5, HDAC4, HDAC6, HDAC7, HDAC8, HDAC9, HDAC10, HDAC11, 121474770 [HDAC1_2]) binds the complex of 121475115 [H2A] group (121475115 [H2A], 121480249 [H2A], 121482469 [H2A], 121482476 [H2A], 121483045 [H2A], 121483055 [H2A], 121486791 [H2A], 121489113 [H2A], 121491080 [H2A], 121491086 [H2A], 121491219 [H2A], 121491220 [H2A], 121493271 [H2A], 121494435 [H2A], 121497867 [H2A], 121499635 [H2A], 121499741 [H2A], 121499897 [H2A], 121499902 [H2A], 121500092 [H2A], 121500093 [H2A], 121500100 [H2A], 121500101 [H2A], 121500102 [H2A], 121500103 [H2A], 121500104 [H2A], 121500105 [H2A], 121500106 [H2A], 121500107 [H2A], 121500630 [H2A], 121500816 [H2A]) + 121471405 [H2B] group (121471405 [H2B], 121473883 [H2B], 121475010 [H2B], 121475117 [H2B], 121476564 [H2B], 121481064 [H2B], 121482123 [H2B], 121482599 [H2B], 121483620 [H2B], 121487423 [H2B], 121489206 [H2B], 121491079 [H2B], 121491081 [H2B], 121491082 [H2B], 121491221 [H2B], 121492580 [H2B], 121495029 [H2B], 121497579 [H2B], 121498935 [H2B], 121499308 [H2B], 121499471 [H2B], 121499636 [H2B], 121499637 [H2B], 121500090 [H2B], 121500091 [H2B], 121500099 [H2B], 121500108 [H2B], 121500109 [H2B], 121500110 [H2B], 121500111 [H2B], 121500112 [H2B], 121500113 [H2B], 121500114 [H2B], 121500817 [H2B]).
  HAT1 binds the complex of 121479681 [H4] group (121479681 [H4], 121499638 [H4], 121499639 [H4], 121500115 [H4], 121500116 [H4], 121500117 [H4], 121500118 [H4]) + H3-4 group (H3-4, 121472957 [H3], 121483466 [H3], 121487467 [H3], 121491077 [H3], 121491078 [H3], 121491083 [H3], 121499640 [H3], 121499889 [H3], 121499898 [H3], 121500042 [H3], 121500096 [H3], 121500097 [H3], 121500098 [H3], 121500121 [H3], 121500122 [H3], 121500126 [H3]).
  Dopamine activates DRD2 and DRD1.
  DRD2 activates GNAI1 group (GNAI1, GNAI3, GNAI2, GNAO1, GNB1, GNB2, GNB3, GNB4, GNB5, GNG2, GNG3, GNG4, GNG5, GNG7, GNG8, GNG10, GNG11, GNG12, GNG14, GNG13, GNGT1, GNGT2, 121495222 [GNG5], 121494658 [GNG10]).
  GNAI1 group activates ADCY5.
  ADCY5 activates 3',5'-Cyclic AMP.
  3',5'-Cyclic AMP activates PRKACB/PRKACA.
  PRKACB/PRKACA activates CREB1 group (CREB1, ATF2, ATF4, CREB3L4, CREB3L2, CREB3, CREB3L3, CREB3L1, CREB5, ATF6B) by phosphorylation.
  CREB1 group induces expression of CRH, NPY and BDNF.
  BDNF activates NTRK2.
  DRD1 activates 121477898 [GNAS]/121477899 [GNAS].
  121477898 [GNAS]/121477899 [GNAS] activates ADCY5.
  Ethanol inhibits SLC29A2/SLC29A3/SLC29A1.
  Adenosine activates ADORA2A/ADORA2B.
  ADORA2A/ADORA2B activates 121477898 [GNAS]/121477899 [GNAS].
  SOS1/SOS2 activates HRAS/KRAS/NRAS.
  HRAS/KRAS/NRAS activates ARAF/BRAF/RAF1.
  ARAF/BRAF/RAF1 activates MAP2K1 by phosphorylation.
  MAP2K1 activates MAPK1/MAPK3 by phosphorylation.
  MAPK1/MAPK3 indirectly induces expression of PDYN.
  CALML4 group (CALML4, CALM3, CALM2, CALM1, CALML5, CALML6, 121478795 [CALM], 121485677 [CALM], 121493375 [CALM], 121496486 [CALM]) activates CAMKK1/CAMKK2 and HRAS/KRAS/NRAS.
  MAPK1/MAPK3 indirectly activates CREB1 group.
  CREB1 group induces expression of FOSB.
  CAMKK1/CAMKK2 activates CAMK4.
  CAMK4 activates CREB1 group by phosphorylation.
  PKIA inhibits PRKACB/PRKACA.
  PRKACB/PRKACA activates PPP1R1B and GRIN1 group by phosphorylation.
  PPP1R1B inhibits PPP1CA/PPP1CC/PPP1CB.
  PPP1CA/PPP1CC/PPP1CB inhibits GRIN1 group by dephosphorylation.

Genes:
  MAOB (121482886): amine oxidase [flavin-containing] B [K00274; EC 1.4.3.4]
  MAOA (121482950): amine oxidase [flavin-containing] A [K00274; EC 1.4.3.4]
  TH (121472267): tyrosine 3-monooxygenase isoform X1 [K00501; EC 1.14.16.2]
  CAMKK1 (121473541): calcium/calmodulin-dependent protein kinase kinase 1 [K00908; EC 2.7.11.17]
  DDC (121472052): aromatic-L-amino-acid decarboxylase isoform X1 [K01593; EC 4.1.1.28, 4.1.1.105]
  121478795: calmodulin-1 [K02183]
  CALML4 (121485632): calmodulin-like protein 4 [K02183]
  CALM3 (121485676): calmodulin-3 [K02183]
  121485677: calmodulin-1 [K02183]
  CALM2 (121490986): calmodulin-2 [K02183]
  CALM1 (121493011): calmodulin-1 [K02183]
  121493375: calmodulin-alpha-like [K02183]
  121496486: calmodulin-like protein 3 [K02183]
  CALML5 (121497964): calmodulin-like protein 5 [K02183]
  CALML6 (121500599): calmodulin-like protein 6 [K02183]
  HRAS (121472124): GTPase HRas isoform X1 [K02833]
  SOS1 (121491936): son of sevenless homolog 1 isoform X1 [K03099]
  SOS2 (121493142): son of sevenless homolog 2 isoform X1 [K03099]
  DRD1 (121486402): D(1A) dopamine receptor [K04144]
  DRD2 (121500301): D(2) dopamine receptor [K04145]
  ADORA2A (121475373): adenosine receptor A2a isoform X1 [K04266]
  ADORA2B (121499505): adenosine receptor A2b isoform X1 [K04267]
  PRKACB (121486651): cAMP-dependent protein kinase catalytic subunit beta isoform X1 [K04345; EC 2.7.11.11]
  PRKACA (121495416): cAMP-dependent protein kinase catalytic subunit alpha [K04345; EC 2.7.11.11]
  GNG12 (121486284): guanine nucleotide-binding protein G(I)/G(S)/G(O) subunit gamma-12 [K04347]
  GNG14 (121495892): putative guanine nucleotide-binding protein G(I)/G(S)/G(O) subunit gamma-14 [K04347]
  BDNF (121476611): brain-derived neurotrophic factor [K04355]
  NTRK2 (121484579): BDNF/NT-3 growth factors receptor isoform X1 [K04360; EC 2.7.10.1]
  GRB2 (121473934): growth factor receptor-bound protein 2 [K04364]
  BRAF (121489076): serine/threonine-protein kinase B-raf isoform X1 [K04365; EC 2.7.11.1]
  RAF1 (121494281): RAF proto-oncogene serine/threonine-protein kinase isoform X1 [K04366; EC 2.7.11.1]
  MAP2K1 (121484067): dual specificity mitogen-activated protein kinase kinase 1 isoform X1 [K04368; EC 2.7.12.2]
  MAPK1 (121475510): mitogen-activated protein kinase 1 [K04371; EC 2.7.11.24]
  MAPK3 (121486545): mitogen-activated protein kinase 3 [K04371; EC 2.7.11.24]
  ATF4 (121492052): cyclic AMP-dependent transcription factor ATF-4 [K04374]
  ATF2 (121501564): cyclic AMP-dependent transcription factor ATF-2 isoform X1 [K04450]
  GNAO1 (121496666): guanine nucleotide-binding protein G(o) subunit alpha isoform X1 [K04534]
  GNB1 (121499545): guanine nucleotide-binding protein G(I)/G(S)/G(T) subunit beta-1 [K04536]
  GNB2 (121486810): guanine nucleotide-binding protein G(I)/G(S)/G(T) subunit beta-2 [K04537]
  GNB4 (121477336): guanine nucleotide-binding protein subunit beta-4 [K04538]
  GNB5 (121485344): guanine nucleotide-binding protein subunit beta-5 [K04539]
  GNG3 (121501542): guanine nucleotide-binding protein G(I)/G(S)/G(O) subunit gamma-3 [K04540]
  GNG4 (121486114): guanine nucleotide-binding protein G(I)/G(S)/G(O) subunit gamma-4 [K04541]
  GNG5 (121488211): guanine nucleotide-binding protein G(I)/G(S)/G(O) subunit gamma-5 [K04542]
  121495222: guanine nucleotide-binding protein G(I)/G(S)/G(O) subunit gamma-5-like [K04542]
  GNG7 (121495300): guanine nucleotide-binding protein G(I)/G(S)/G(O) subunit gamma-7 [K04543]
  GNG8 (121485331): guanine nucleotide-binding protein G(I)/G(S)/G(O) subunit gamma-8 [K04544]
  121494658: LOW QUALITY PROTEIN: guanine nucleotide-binding protein G(I)/G(S)/G(O) subunit gamma-10-like [K04545]
  GNG10 (121494721): guanine nucleotide-binding protein G(I)/G(S)/G(O) subunit gamma-10 [K04545]
  GNG11 (121475018): guanine nucleotide-binding protein G(I)/G(S)/G(O) subunit gamma-11 [K04546]
  GNG13 (121488182): guanine nucleotide-binding protein G(I)/G(S)/G(O) subunit gamma-13 isoform X1 [K04547]
  GNGT1 (121475019): guanine nucleotide-binding protein G(T) subunit gamma-T1 [K04548]
  GNGT2 (121473395): guanine nucleotide-binding protein G(I)/G(S)/G(O) subunit gamma-T2 [K04549]
  GNAI1 (121471255): guanine nucleotide-binding protein G(i) subunit alpha-1 [K04630]
  GNAI3 (121487463): guanine nucleotide-binding protein G(i) subunit alpha-3 [K04630]
  GNAI2 (121495419): guanine nucleotide-binding protein G(i) subunit alpha-2 [K04630]
  121477898: guanine nucleotide-binding protein G(s) subunit alpha isoform X1 [K04632]
  121477899: neuroendocrine secretory protein 55 [K04632]
  SLC6A3 (121477472): sodium-dependent dopamine transporter isoform X1 [K05036]
  GRIN1 (121473250): glutamate receptor ionotropic, NMDA 1 isoform X1 [K05208]
  GRIN2A (121488229): glutamate receptor ionotropic, NMDA 2A [K05209]
  GRIN2B (121479649): glutamate receptor ionotropic, NMDA 2B [K05210]
  GRIN2C (121472747): glutamate receptor ionotropic, NMDA 2C isoform X1 [K05211]
  GRIN2D (121481281): glutamate receptor ionotropic, NMDA 2D [K05212]
  GRIN3A (121495448): glutamate receptor ionotropic, NMDA 3A isoform X1 [K05213]
  GRIN3B (121494970): glutamate receptor ionotropic, NMDA 3B isoform X1 [K05214]
  NPY (121474901): pro-neuropeptide Y [K05232]
  CRH (121498852): corticotropin-releasing hormone [K05256]
  CAMK4 (121489316): calcium/calmodulin-dependent protein kinase type IV isoform X1 [K05869; EC 2.7.11.17]
  CREB1 (121480493): cyclic AMP-responsive element-binding protein 1 isoform X1 [K05870]
  121474770: LOW QUALITY PROTEIN: histone deacetylase 1-like [K06067; EC 3.5.1.98]
  HDAC2 (121491330): histone deacetylase 2 [K06067; EC 3.5.1.98]
  HDAC1 (121497459): histone deacetylase 1 [K06067; EC 3.5.1.98]
  PPP1CA (121472051): serine/threonine-protein phosphatase PP1-alpha catalytic subunit [K06269; EC 3.1.3.16]
  PPP1CC (121475295): serine/threonine-protein phosphatase PP1-gamma catalytic subunit isoform X1 [K06269; EC 3.1.3.16]
  PPP1CB (121491037): serine/threonine-protein phosphatase PP1-beta catalytic subunit [K06269; EC 3.1.3.16]
  SHC1 (121485053): SHC-transforming protein 1 [K06279]
  CAMKK2 (121475308): calcium/calmodulin-dependent protein kinase kinase 2 isoform X1 [K07359; EC 2.7.11.17]
  GNB3 (121479877): guanine nucleotide-binding protein G(I)/G(S)/G(T) subunit beta-3 isoform X1 [K07825]
  GNG2 (121493701): guanine nucleotide-binding protein G(I)/G(S)/G(O) subunit gamma-2 [K07826]
  KRAS (121479900): GTPase KRas isoform X1 [K07827]
  NRAS (121491321): GTPase NRas [K07828]
  ADCY5 (121501047): adenylate cyclase type 5 isoform X1 [K08045; EC 4.6.1.1]
  SLC18A2 (121484057): synaptic vesicular amine transporter isoform X1 [K08155]
  SLC18A1 (121497831): chromaffin granule amine transporter [K08155]
  ARAF (121483180): serine/threonine-protein kinase A-Raf isoform X1 [K08845; EC 2.7.11.1]
  FOSB (121485668): protein fosB [K09029]
  CREB5 (121474745): cyclic AMP-responsive element-binding protein 5 isoform X1 [K09047]
  CREB3L4 (121484743): cyclic AMP-responsive element-binding protein 3-like protein 4 isoform X1 [K09048]
  CREB3L2 (121489094): cyclic AMP-responsive element-binding protein 3-like protein 2 [K09048]
  CREB3 (121494424): cyclic AMP-responsive element-binding protein 3 isoform X1 [K09048]
  CREB3L3 (121494648): cyclic AMP-responsive element-binding protein 3-like protein 3 [K09048]
  CREB3L1 (121501517): cyclic AMP-responsive element-binding protein 3-like protein 1 [K09048]
  ATF6B (121500790): cyclic AMP-dependent transcription factor ATF-6 beta isoform X1 [K09049]
  121475115: histone H2A type 3 [K11251]
  121480249: histone H2A.J [K11251]
  121482469: histone H2A-Bbd type 1-like [K11251]
  121482476: histone H2A-Bbd type 1-like [K11251]
  121483045: histone H2A-Bbd type 2/3 [K11251]
  121483055: histone H2A-Bbd type 2/3-like [K11251]
  121486791: core histone macro-H2A.2 [K11251]
  121489113: histone H2A.V [K11251]
  121491080: histone H2A type 2-A [K11251]
  121491086: histone H2A type 2-A [K11251]
  121491219: histone H2A type 2-B [K11251]
  121491220: histone H2A type 2-C [K11251]
  121493271: histone H2A.Z [K11251]
  121494435: core histone macro-H2A.1 isoform X1 [K11251]
  121497867: histone H2A.Z-like [K11251]
  121499635: histone H2A type 1-B [K11251]
  121499741: histone H2AX [K11251]
  121499897: histone H2A type 1-H-like [K11251]
  121499902: histone H2A type 1-E-like [K11251]
  121500092: histone H2A type 1-H-like [K11251]
  121500093: histone H2A type 1-H-like [K11251]
  121500100: histone H2A type 1-E [K11251]
  121500101: histone H2A type 1-E [K11251]
  121500102: histone H2A type 1-E [K11251]
  121500103: histone H2A type 1-E [K11251]
  121500104: histone H2A type 1-B [K11251]
  121500105: histone H2A type 1-H [K11251]
  121500106: histone H2A type 1-E-like [K11251]
  121500107: histone H2A type 1-E-like [K11251]
  121500630: histone H2A type 1-C [K11251]
  121500816: histone H2A type 1-H isoform X1 [K11251]
  121471405: histone H2B type 2-E1-like [K11252]
  121473883: histone H2B type 2-E1-like [K11252]
  121475010: histone H2B type 1-F/J/L-like [K11252]
  121475117: histone H2B type 3-B [K11252]
  121476564: histone H2B type 2-E1-like [K11252]
  121481064: histone H2B.1-like [K11252]
  121482123: histone H2B type 2-E1-like [K11252]
  121482599: late histone H2B.L4-like [K11252]
  121483620: histone H2B-like [K11252]
  121487423: histone H2B type 2-E1-like [K11252]
  121489206: histone H2B type 2-E1 [K11252]
  121491079: histone H2B type 2-F isoform X1 [K11252]
  121491081: histone H2B type 2-E-like [K11252]
  121491082: histone H2B type 2-E-like [K11252]
  121491221: histone H2B type 2-E [K11252]
  121492580: histone H2B type 2-E1-like [K11252]
  121495029: histone H2B type 2-E1 [K11252]
  121497579: histone H2B subacrosomal variant-like [K11252]
  121498935: histone H2B type 2-E1-like [K11252]
  121499308: histone H2B type 1-C/E/F/G/I [K11252]
  121499471: histone H2B type 1-A-like [K11252]
  121499636: histone H2B type 1-C/E/F/G/I [K11252]
  121499637: histone H2B type 1-B [K11252]
  121500090: histone H2B type 1-K-like [K11252]
  121500091: histone H2B type 1-K [K11252]
  121500099: histone H2B type 1-K-like [K11252]
  121500108: histone H2B type 1-K [K11252]
  121500109: histone H2B type 1-C/E/F/G/I [K11252]
  121500110: histone H2B type 1-C/E/F/G/I [K11252]
  121500111: histone H2B type 1-C/E/F/G/I [K11252]
  121500112: histone H2B type 1-K [K11252]
  121500113: histone H2B type 1-J [K11252]
  121500114: late histone H2B.L4-like [K11252]
  121500817: histone H2B type 1-A [K11252]
  121472957: histone H3.3A [K11253]
  H3-4 (121475009): LOW QUALITY PROTEIN: histone H3.1 [K11253]
  121483466: histone H3.3A [K11253]
  121487467: histone H3.3A-like [K11253]
  121491077: histone H3-like [K11253]
  121491078: histone H3 [K11253]
  121491083: histone H3-like [K11253]
  121499640: histone H3.1-like [K11253]
  121499889: histone H3.3-like [K11253]
  121499898: histone H3.3-like [K11253]
  121500042: histone H3.3A [K11253]
  121500096: histone H3.1 [K11253]
  121500097: histone H3.1 [K11253]
  121500098: histone H3.1 [K11253]
  121500121: histone H3.1-like [K11253]
  121500122: histone H3.1 [K11253]
  121500126: LOW QUALITY PROTEIN: uncharacterized protein LOC121500126 [K11253]
  121479681: LOW QUALITY PROTEIN: histone H4 [K11254]
  121499638: histone H4 [K11254]
  121499639: histone H4 [K11254]
  121500115: histone H4 [K11254]
  121500116: histone H4 isoform X1 [K11254]
  121500117: histone H4 [K11254]
  121500118: histone H4 [K11254]
  HAT1 (121472284): histone acetyltransferase type B catalytic subunit [K11303; EC 2.3.1.48]
  HDAC3 (121497237): histone deacetylase 3 isoform X1 [K11404; EC 3.5.1.98]
  HDAC8 (121482953): histone deacetylase 8 isoform X1 [K11405; EC 3.5.1.98]
  HDAC5 (121473319): histone deacetylase 5 isoform X1 [K11406; EC 3.5.1.98]
  HDAC4 (121497965): histone deacetylase 4 isoform X1 [K11406; EC 3.5.1.98]
  HDAC6 (121482955): histone deacetylase 6 isoform X1 [K11407; EC 3.5.1.98]
  HDAC7 (121479723): histone deacetylase 7 isoform X1 [K11408; EC 3.5.1.98]
  HDAC9 (121474760): histone deacetylase 9 isoform X1 [K11409; EC 3.5.1.98]
  HDAC11 (121495772): histone deacetylase 11 isoform X1 [K11418; EC 3.5.1.98]
  SLC29A2 (121472112): solute carrier family 29 (equilibrative nucleoside transporter), member 1/2/3 [K15014]
  SLC29A3 (121488175): solute carrier family 29 (equilibrative nucleoside transporter), member 1/2/3 [K15014]
  SLC29A1 (121496916): solute carrier family 29 (equilibrative nucleoside transporter), member 1/2/3 [K15014]
  PPP1R1B (121474112): protein phosphatase 1 regulatory subunit 1B isoform X1 [K15494]
  PDYN (121478016): proenkephalin-B [K15840]
  PKIA (121498754): cAMP-dependent protein kinase inhibitor alpha [K15985]
  SHC2 (121494261): SHC-transforming protein 2 isoform X1 [K17447]
  SHC3 (121485154): SHC-transforming protein 3 [K17448]
  SHC4 (121485135): SHC-transforming protein 4 [K17449]
  HDAC10 (121491203): polyamine deacetylase HDAC10 isoform X1 [K18671; EC 3.5.1.98]
